Organism: Triticum aestivum
Source: MapMan bin assignment (PLAZA 5.0)

Genes assigned to this bin (3):
- LOC123045956 (dol-P-Glc:Glc(2)Man(9)GlcNAc(2)-PP-Dol alpha-1,2-glucosyltransferase)
- LOC123053822 (dol-P-Glc:Glc(2)Man(9)GlcNAc(2)-PP-Dol alpha-1,2-glucosyltransferase)
- LOC123189691 (dol-P-Glc:Glc(2)Man(9)GlcNAc(2)-PP-Dol alpha-1,2-glucosyltransferase)

MapMan bin: Protein modification > glycosylation > N-linked glycosylation > dolichol-phosphate-linked oligosaccharide precursor assembly > alpha-1,2 glucosyltransferase (ALG10)
Identifier: 18.1.1.4.11
Parent bin: Protein modification > glycosylation > N-linked glycosylation > dolichol-phosphate-linked oligosaccharide precursor assembly
